Coenzyme metabolism > molybdenum cofactor biosynthesis > precursor Z biosynthesis
Miscanthus sinensis, MapMan bin assignment (PLAZA 5.0)

Identifier: 7.1.1
Parent bin: Coenzyme metabolism > molybdenum cofactor biosynthesis
Child terms with annotated genes: Coenzyme metabolism > molybdenum cofactor biosynthesis > precursor Z biosynthesis > cyclic pyranopterin monophosphate synthase (CNX2) (2); Coenzyme metabolism > molybdenum cofactor biosynthesis > precursor Z biosynthesis > accessory protein (CNX3) (2)

Coenzyme metabolism > molybdenum cofactor biosynthesis > precursor Z biosynthesis > cyclic pyranopterin monophosphate synthase (CNX2) (2):
Misin07G367900, Misin08G170200

Coenzyme metabolism > molybdenum cofactor biosynthesis > precursor Z biosynthesis > accessory protein (CNX3) (2):
Misin11G097100, Misin12G106700
